# Solute transport > carrier-mediated transport > CDF superfamily > CaCA family > magnesium cation:proton antiporter (MHX)

Organism: Punica granatum
Source: MapMan bin assignment (PLAZA 5.0)

Genes assigned to this bin (1):
- PGR044G1461

Identifier: 24.2.9.1.3
Parent bin: Solute transport > carrier-mediated transport > CDF superfamily > CaCA family
